NADH dehydrogenase in Roseobacter litoralis Och 149

Genome GCF_000154785.2 (Alphaproteobacteria); 15 of 15 orthologous groups present.

- NuoB, NADH:ubiquinone oxidoreductase 20 kD subunit (chain B) or related Fe-S oxidoreductase (COG0377; EC 7.1.1.2): RLO149_RS12190 (WP_013962397.1, 177 aa)
- NuoD, NADH:ubiquinone oxidoreductase 49 kD subunit (chain D) (COG0649; EC 7.1.1.2): RLO149_RS12170 (WP_013962394.1, 406 aa)
- NuoK, NADH:ubiquinone oxidoreductase subunit 11 or 4L (chain K) (COG0713; EC 7.1.1.2): RLO149_RS12090 (WP_011569388.1, 101 aa)
- NuoA, NADH:ubiquinone oxidoreductase subunit 3 (chain A) (COG0838; EC 7.1.1.2): RLO149_RS12195 (WP_013962398.1, 121 aa)
- NuoJ, NADH:ubiquinone oxidoreductase subunit 6 (chain J) (COG0839; EC 7.1.1.2): RLO149_RS12100 (WP_013962381.1, 200 aa)
- NuoC, NADH:ubiquinone oxidoreductase 27 kD subunit (chain C) (COG0852; EC 7.1.1.2): RLO149_RS12185 (WP_013962396.1, 201 aa)
- NuoH, NADH:ubiquinone oxidoreductase subunit 1 (chain H) (COG1005; EC 7.1.1.2): RLO149_RS12115 (WP_013962384.1, 345 aa)
- NuoN, NADH:ubiquinone oxidoreductase subunit 2 (chain N) (COG1007; EC 7.1.1.2): RLO149_RS12075 (WP_013962377.1, 480 aa)
- NuoM, NADH:ubiquinone oxidoreductase subunit 4 (chain M) (COG1008; EC 7.1.1.2): RLO149_RS12080 (WP_013962378.1, 513 aa)
- NuoL, Membrane H+-translocase/NADH:ubiquinone oxidoreductase subunit 5 (chain L)/Multisubunit Na+/H+ antiporter, MnhA subunit (COG1009; EC 7.1.1.2): RLO149_RS01635 (WP_013960304.1, 519 aa), RLO149_RS12085 (WP_013962379.1, 701 aa), RLO149_RS12700 (WP_013962496.1, 957 aa)
- NuoG, NADH dehydrogenase/NADH:ubiquinone oxidoreductase 75 kD subunit (chain G) (COG1034; EC 7.1.1.2): RLO149_RS12125 (WP_013962386.1, 671 aa)
- NuoI, Formate hydrogenlyase subunit 6/NADH:ubiquinone oxidoreductase 23 kD subunit (chain I) (COG1143; EC 7.1.1.2): RLO149_RS12110 (WP_013962383.1, 164 aa)
- NuoF, NADH:ubiquinone oxidoreductase, NADH-binding 51 kD subunit (chain F) (COG1894; EC 7.1.1.2): RLO149_RS04950 (WP_044025544.1, 566 aa), RLO149_RS12150 (WP_013962390.1, 431 aa)
- NuoE, NADH:ubiquinone oxidoreductase 24 kD subunit (chain E) (COG1905; EC 7.1.1.2): RLO149_RS04950 (WP_044025544.1, 566 aa), RLO149_RS12165 (WP_013962393.1, 359 aa)
- NDUFA12, NADH:ubiquinone oxidoreductase NDUFA12 subunit (Leigh syndrome) (COG3761): RLO149_RS07685 (WP_013961514.1, 127 aa)
